# RNA biosynthesis > organelle machinery > RNA polymerase activities > plastid-encoded RNA polymerase (PEP) complex > regulatory co-factor components > component TAC7

Organism: Brassica napus
Source: MapMan bin assignment (PLAZA 5.0)

Genes assigned to this bin (3):
- A02p40720
- A06p35140
- C07p43430

Identifier: 15.6.1.2.3.2
Parent bin: RNA biosynthesis > organelle machinery > RNA polymerase activities > plastid-encoded RNA polymerase (PEP) complex > regulatory co-factor components
